Pyrimidine degradation in Massilia antarctica P8398

Genome GCF_015689335.1 (Betaproteobacteria); 6 of 7 orthologous groups present.

- SsuD, Pyrimidine monooxygenase RutA (COG2141; EC 1.14.99.46): IV454_RS11185 (WP_206091509.1, 463 aa), IV454_RS11220 (WP_206091516.1, 382 aa), IV454_RS12020 (WP_206092646.1, 332 aa)
- PncA, Ureidoacrylate amidohydrolase (COG1335; EC 3.5.1.110): IV454_RS01525 (WP_206089876.1, 227 aa), IV454_RS03850 (WP_206090399.1, 187 aa), IV454_RS06430 (WP_206090788.1, 177 aa), IV454_RS16085 (WP_206092253.1, 212 aa), IV454_RS19660 (WP_206087455.1, 289 aa)
- RidA, Enamine deaminase RidA (COG0251; EC 3.5.99.10): IV454_RS16860 (WP_206087024.1, 130 aa), IV454_RS23285 (WP_206088050.1, 131 aa), IV454_RS27175 (WP_206088696.1, 116 aa), IV454_RS30190 (WP_054263560.1, 153 aa)
- NfnB, Malonic semialdehyde reductase (COG0778; EC 1.1.1.298): IV454_RS01285 (WP_206089843.1, 231 aa), IV454_RS20160 (WP_206087527.1, 224 aa), IV454_RS21505 (WP_206087750.1, 210 aa), IV454_RS23050 (WP_206088013.1, 382 aa), IV454_RS30205 (WP_206089303.1, 218 aa)
- YdfG, 3-hydroxy acid dehydrogenase (COG4221; 1.1.1.298;EC 1.1.1.381): IV454_RS05990 (WP_206090723.1, 248 aa), IV454_RS13915 (WP_206091926.1, 255 aa), IV454_RS23710 (WP_206088123.1, 296 aa), IV454_RS30145 (WP_206089298.1, 248 aa), IV454_RS31650 (WP_206089518.1, 250 aa)
- RutF, NADH-flavin reductase (COG1853; EC 1.5.1.42): IV454_RS04260 (WP_206090466.1, 169 aa), IV454_RS20435 (WP_206087577.1, 167 aa)
Not found in this genome: UraA (COG2233)
